# HSPG2
Organism: Equus caballus

Receptors in cell-cell communication lists:
1. COL13A1: listed by ConnectomeDB2025; inferred from the human pair; PMID 11956183
2. CSPG4: listed by ConnectomeDB2025; inferred from the human pair; PMID 29462330
3. DAG1: listed by ConnectomeDB2025; inferred from the human pair; PMID 25646087
4. ITGA2: listed by ConnectomeDB2025; inferred from the human pair; PMID 15240572, 24509440
5. ITGB1: listed by ConnectomeDB2025; inferred from the human pair; PMID 24509440, 9431988